Riboflavin biosynthesis in Salinicoccus sediminis

Class: Cofactor biosynthesis. Proteins placed by automatic annotation (unreviewed entries).

Sub-pathway: 2-hydroxy-3-oxobutyl phosphate from D-ribulose 5-phosphate
Step 1 of 1: 3,4-dihydroxy-2-butanone-4-phosphate synthase (EC 4.1.99.12); GTP cyclohydrolase II (EC 3.5.4.25). Genes: ribBA (WN59_07155, A0A0M2SII2)
  D-ribulose 5-phosphate = (2S)-2-hydroxy-3-oxobutyl phosphate + formate + H(+) [RHEA:18457]
  GTP + 4 H2O = 2,5-diamino-6-hydroxy-4-(5-phosphoribosylamino)-pyrimidine + formate + 2 phosphate + 3 H(+) [RHEA:23704]

Sub-pathway: 5-amino-6-(D-ribitylamino)uracil from GTP
Step 2 of 4: diaminohydroxyphosphoribosylaminopyrimidine deaminase (EC 3.5.4.26); 5-amino-6-(5-phosphoribosylamino)uracil reductase (EC 1.1.1.193). Genes: WN59_07165 (A0A0M2SLG8)
  2,5-diamino-6-hydroxy-4-(5-phosphoribosylamino)-pyrimidine + H2O + H(+) = 5-amino-6-(5-phospho-D-ribosylamino)uracil + NH4(+) [RHEA:21868]
  5-amino-6-(5-phospho-D-ribitylamino)uracil + NADP(+) = 5-amino-6-(5-phospho-D-ribosylamino)uracil + NADPH + H(+) [RHEA:17845]

Sub-pathway: riboflavin from 2-hydroxy-3-oxobutyl phosphate and 5-amino-6-(D-ribitylamino)uracil
Step 1 of 2: 6,7-dimethyl-8-ribityllumazine synthase (EC 2.5.1.78). Genes: ribH (WN59_07150, A0A0M2SJR4)
  (2S)-2-hydroxy-3-oxobutyl phosphate + 5-amino-6-(D-ribitylamino)uracil = 6,7-dimethyl-8-(1-D-ribityl)lumazine + phosphate + 2 H2O + H(+) [RHEA:26152]
